A KEGG organism pathway
Organism: Turneriella parva (Prokaryotes > Bacteria > Spirochaetota > Turneriella)
Genes are placed on KEGG's reference pathway by orthology. The organism may not use every step.

Reaction sequence 1
Step 1: 2-Oxoglutarate + Enzyme N6-(lipoyl)lysine => [Dihydrolipoyllysine-residue succinyltransferase] S-succinyldihydrolipoyllysine. 2-Oxoglutarate + Thiamin diphosphate <=> 3-Carboxy-1-hydroxypropyl-ThPP + CO2 (R00621, EC 1.2.4.2). Catalysed by 2-oxoglutarate dehydrogenase E1 component: Turpa_3951. Then: 3-Carboxy-1-hydroxypropyl-ThPP + Enzyme N6-(lipoyl)lysine <=> [Dihydrolipoyllysine-residue succinyltransferase] S-succinyldihydrolipoyllysine + Thiamin diphosphate (R03316, EC 1.2.4.2). Catalysed by 2-oxoglutarate dehydrogenase E1 component: Turpa_3951. Alternatively: 2-Oxoglutarate + Enzyme N6-(lipoyl)lysine <=> [Dihydrolipoyllysine-residue succinyltransferase] S-succinyldihydrolipoyllysine + CO2 (R01700, EC 1.2.4.2). Catalysed by 2-oxoglutarate dehydrogenase E1 component: Turpa_3951.
Step 2: [Dihydrolipoyllysine-residue succinyltransferase] S-succinyldihydrolipoyllysine <=> Succinyl-CoA + Enzyme N6-(dihydrolipoyl)lysine. Succinyl-CoA + Enzyme N6-(dihydrolipoyl)lysine <=> CoA + [Dihydrolipoyllysine-residue succinyltransferase] S-succinyldihydrolipoyllysine (R02570, EC 2.3.1.61). Catalysed by 2-oxoglutarate dehydrogenase E2 component (dihydrolipoamide succinyltransferase): Turpa_3189.
Step 3: Enzyme N6-(dihydrolipoyl)lysine <=> Enzyme N6-(lipoyl)lysine. Enzyme N6-(dihydrolipoyl)lysine + NAD+ <=> Enzyme N6-(lipoyl)lysine + NADH + H+ (R07618, EC 1.8.1.4). Catalysed by dihydrolipoyl dehydrogenase: Turpa_1162, Turpa_2440.
- Alternative to steps 1-2: 2-Oxoglutarate <=> Succinyl-CoA. 2 Reduced ferredoxin + Succinyl-CoA + CO2 + 2 H+ <=> 2 Oxidized ferredoxin + 2-Oxoglutarate + CoA (R01197, EC 1.2.7.11, 1.2.7.3). Catalysed by 2-oxoglutarate/2-oxoacid ferredoxin oxidoreductase subunit alpha: Turpa_2346; 2-oxoglutarate/2-oxoacid ferredoxin oxidoreductase subunit beta: Turpa_2347.
Step 4: Succinyl-CoA <=> Succinate. ATP + Succinate + CoA <=> ADP + Orthophosphate + Succinyl-CoA (R00405, EC 6.2.1.5). Catalysed by succinyl-CoA synthetase alpha subunit: Turpa_1402; succinyl-CoA synthetase beta subunit: Turpa_1371.
Step 5: Succinate <=> Fumarate. Quinone + Succinate <=> Hydroquinone + Fumarate (R02164, EC 1.3.5.1). Catalysed by succinate dehydrogenase flavoprotein subunit: Turpa_0274; succinate dehydrogenase iron-sulfur subunit: Turpa_3009.
Step 6: Fumarate <=> (S)-Malate. (S)-Malate <=> Fumarate + H2O (R01082, EC 4.2.1.2). Catalysed by fumarate hydratase, class I: Turpa_3779.
Step 7: (S)-Malate => Oxaloacetate. (S)-Malate + NAD+ <=> Oxaloacetate + NADH + H+ (R00342, EC 1.1.1.37). Catalysed by malate dehydrogenase: Turpa_0360. Alternatively: (S)-Malate + Quinone <=> Oxaloacetate + Hydroquinone (R00361, EC 1.1.5.4). Catalysed by malate dehydrogenase (quinone): Turpa_3086.

Reaction sequence 2
Step 1: Oxaloacetate + Acetyl-CoA <=> Citrate. Citrate + CoA <=> Acetyl-CoA + H2O + Oxaloacetate (R00351, EC 2.3.3.1). Catalysed by citrate synthase: Turpa_1574, Turpa_2989, Turpa_4157.
Step 2: Citrate <=> Isocitrate. Citrate <=> cis-Aconitate + H2O (R01325, EC 4.2.1.3). Catalysed by aconitate hydratase: Turpa_0422. Then: Isocitrate <=> cis-Aconitate + H2O (R01900, EC 4.2.1.3). Catalysed by aconitate hydratase: Turpa_0422. Alternatively: Citrate <=> Isocitrate (R01324, EC 4.2.1.3). Catalysed by aconitate hydratase: Turpa_0422.
Step 3: Isocitrate => 2-Oxoglutarate. Isocitrate + NADP+ <=> Oxalosuccinate + NADPH + H+ (R01899, EC 1.1.1.42). Catalysed by isocitrate dehydrogenase: Turpa_0399, Turpa_1214. Then: Oxalosuccinate <=> 2-Oxoglutarate + CO2 (R00268, EC 1.1.1.42). Catalysed by isocitrate dehydrogenase: Turpa_0399, Turpa_1214. Alternatively: Isocitrate + NADP+ <=> 2-Oxoglutarate + CO2 + NADPH + H+ (R00267, EC 1.1.1.42). Catalysed by isocitrate dehydrogenase: Turpa_0399, Turpa_1214.

Reaction sequence 3
Step 1: Pyruvate + Thiamin diphosphate => 2-(alpha-Hydroxyethyl)thiamine diphosphate. Pyruvate + Thiamin diphosphate <=> 2-(alpha-Hydroxyethyl)thiamine diphosphate + CO2 (R00014, EC 1.2.4.1). Catalysed by pyruvate dehydrogenase E1 component subunit alpha: Turpa_3291; pyruvate dehydrogenase E1 component subunit beta: Turpa_1400.
Step 2: 2-(alpha-Hydroxyethyl)thiamine diphosphate + Enzyme N6-(lipoyl)lysine <=> [Dihydrolipoyllysine-residue acetyltransferase] S-acetyldihydrolipoyllysine + Thiamin diphosphate (R03270, EC 1.2.4.1). Catalysed by pyruvate dehydrogenase E1 component subunit alpha: Turpa_3291; pyruvate dehydrogenase E1 component subunit beta: Turpa_1400.
Step 3: [Dihydrolipoyllysine-residue acetyltransferase] S-acetyldihydrolipoyllysine <=> Acetyl-CoA + Enzyme N6-(dihydrolipoyl)lysine. Acetyl-CoA + Enzyme N6-(dihydrolipoyl)lysine <=> CoA + [Dihydrolipoyllysine-residue acetyltransferase] S-acetyldihydrolipoyllysine (R02569, EC 2.3.1.12). Catalysed by pyruvate dehydrogenase E2 component (dihydrolipoyllysine-residue acetyltransferase): Turpa_2777.
- Alternative to steps 1-3: Pyruvate => Acetyl-CoA. Pyruvate + CoA + NAD+ <=> Acetyl-CoA + CO2 + NADH + H+ (R00209, EC 1.2.1.104). Catalysed by pyruvate dehydrogenase E1 component subunit alpha: Turpa_3291; pyruvate dehydrogenase E1 component subunit beta: Turpa_1400; dihydrolipoyl dehydrogenase: Turpa_1162, Turpa_2440; pyruvate dehydrogenase E2 component (dihydrolipoyllysine-residue acetyltransferase): Turpa_2777. Alternatively: 2 Reduced ferredoxin + Acetyl-CoA + CO2 + 2 H+ <=> 2 Oxidized ferredoxin + Pyruvate + CoA (R01196, EC 1.2.7.11). Catalysed by 2-oxoglutarate/2-oxoacid ferredoxin oxidoreductase subunit alpha: Turpa_2346; 2-oxoglutarate/2-oxoacid ferredoxin oxidoreductase subunit beta: Turpa_2347.
Step 4: Enzyme N6-(dihydrolipoyl)lysine <=> Enzyme N6-(lipoyl)lysine. Reaction R07618 (Turpa_1162, Turpa_2440), as in step 3 of reaction sequence 1.

Further reactions
- Oxaloacetate => Phosphoenolpyruvate. GTP + Oxaloacetate <=> GDP + Phosphoenolpyruvate + CO2 (R00431, EC 4.1.1.32). Catalysed by phosphoenolpyruvate carboxykinase (GTP): Turpa_2824.
- Oxaloacetate => Phosphoenolpyruvate. ITP + Oxaloacetate <=> IDP + Phosphoenolpyruvate + CO2 (R00726, EC 4.1.1.32). Catalysed by phosphoenolpyruvate carboxykinase (GTP): Turpa_2824.

This pathway is Citrate cycle (TCA cycle) - Turneriella parva.
KEGG pathway tpx00020
Class: Metabolism > Carbohydrate metabolism

Modules complete in this genome
- Citrate cycle, first carbon oxidation, oxaloacetate => 2-oxoglutarate (M00010)
- Citrate cycle, second carbon oxidation, 2-oxoglutarate => oxaloacetate (M00011)
- Pyruvate oxidation, pyruvate => acetyl-CoA (M00307)
